# RNA processing > pre-mRNA splicing > U12-type-intron-specific minor spliceosome > U11 small nuclear ribonucleoprotein particle (snRNP)

Organism: Lactuca sativa
Source: MapMan bin assignment (PLAZA 5.0)

RNA processing > pre-mRNA splicing > U12-type-intron-specific minor spliceosome > U11 small nuclear ribonucleoprotein particle (snRNP) > protein factor (U11-35K) (1):
Lsat_1_v5_gn_1_71660

RNA processing > pre-mRNA splicing > U12-type-intron-specific minor spliceosome > U11 small nuclear ribonucleoprotein particle (snRNP) > protein factor (U11-48K) (1):
- Lsat_1_v5_gn_9_46040

RNA processing > pre-mRNA splicing > U12-type-intron-specific minor spliceosome > U11 small nuclear ribonucleoprotein particle (snRNP) > protein factor (U11-59K) (1):
Lsat_1_v5_gn_4_34900

Identifier: 16.2.4.1
Parent bin: RNA processing > pre-mRNA splicing > U12-type-intron-specific minor spliceosome
Child terms with annotated genes: RNA processing > pre-mRNA splicing > U12-type-intron-specific minor spliceosome > U11 small nuclear ribonucleoprotein particle (snRNP) > protein factor (U11-35K) (1); RNA processing > pre-mRNA splicing > U12-type-intron-specific minor spliceosome > U11 small nuclear ribonucleoprotein particle (snRNP) > protein factor (U11-48K) (1); RNA processing > pre-mRNA splicing > U12-type-intron-specific minor spliceosome > U11 small nuclear ribonucleoprotein particle (snRNP) > protein factor (U11-59K) (1)
